Organism: Mycobacterium marinum M. Proteins placed by automatic annotation (unreviewed entries).

Sub-pathway: L-leucine from 3-methyl-2-oxobutanoate
Step 1 of 4: 2-isopropylmalate synthase (EC 2.3.3.13). Genes: leuA (MMAR_5225, B2HKD3)
  3-methyl-2-oxobutanoate + acetyl-CoA + H2O = (2S)-2-isopropylmalate + CoA + H(+) [RHEA:21524]
Step 4 of 4: branched-chain-amino-acid transaminase (EC 2.6.1.42). Genes: ilvE (MMAR_3255, B2HGX9)
  L-valine + 2-oxoglutarate = 3-methyl-2-oxobutanoate + L-glutamate [RHEA:24813]
  L-leucine + 2-oxoglutarate = 4-methyl-2-oxopentanoate + L-glutamate [RHEA:18321]
  L-isoleucine + 2-oxoglutarate = (S)-3-methyl-2-oxopentanoate + L-glutamate [RHEA:24801]

Pathway: L-leucine biosynthesis (amino-acid biosynthesis) in Mycobacterium marinum M.
